Purine nucleoside salvage in Desulfobacula toluolica Tol2

Class: Purine metabolism. Proteins placed by automatic annotation (unreviewed entries).

Member: purine-nucleoside phosphorylase (EC 2.4.2.1). Genes: mtnP (TOL2_C17730, K0N7K5)
  a purine D-ribonucleoside + phosphate = a purine nucleobase + alpha-D-ribose 1-phosphate [RHEA:19805]
Other members. Genes: punA (TOL2_C38820, K0NPJ0)
